AGORA2 Fusobacterium nucleatum CTI 2: Alanine and aspartate metabolism
Organism: Fusobacterium nucleatum CTI 2
6 reactions and 8 genes.

1. Alanine Racemase, EC 5.1.1.1
   L-alanine <=> D-alanine  (cytosol)
   Genes: HMPREF1539_RS06905 or HMPREF1539_RS02545
   Rhea 20252; KEGG R00401; MetaNetX MNXR95693

2. D-alanine--D-alanine ligase (EC 6.3.2.4)
   2 D-alanine + ATP => ADP + D-Alanyl-D-alanine + proton + hydrogenphosphate  (cytosol)
   Genes: HMPREF1539_RS02015
   MetaNetX MNXR614

3. asparagine synthetase, EC 6.3.1.1
   L-aspartate + ATP + Ammonium => AMP + L-asparagine + proton + Diphosphate  (cytosol)
   Genes: HMPREF1539_RS05520
   MetaNetX MNXR81756

4. L-Asparagine Amidohydrolase / Cyanoamino Acid Metabolism / Nitrogen Metabolism Ec:3.5.1.1 Ec:3.5.1.38
   L-asparagine + Water => L-aspartate + Ammonium  (cytosol)
   Genes: HMPREF1539_RS05640
   MetaNetX MNXR81754

5. L-aspartase, EC 4.3.1.1
   L-aspartate => Fumarate + Ammonium  (cytosol)
   Rhea 16604; KEGG R00490; MetaNetX MNXR96099

6. Aspartate Transaminase, EC 2.6.1.1
   2-Oxoglutarate + L-aspartate <=> L-glutamate + Oxaloacetate  (cytosol)
   Genes: (HMPREF1539_RS02170 or HMPREF1539_RS07605 or HMPREF1539_RS02180) or HMPREF1539_RS07605
   Rhea 21827; KEGG R00355; MetaNetX MNXR96079

Genes: HMPREF1539_RS02015, HMPREF1539_RS06905, HMPREF1539_RS02545, HMPREF1539_RS05520, HMPREF1539_RS02170, HMPREF1539_RS07605, HMPREF1539_RS02180, HMPREF1539_RS05640